Poldip2
Organism: Rattus norvegicus (translated from human by orthology)
Modification: phosphorylation
Evidence: text mining, prediction, high-throughput screens or automatic expansion of pathway diagrams; not curated as such by hand; the effect may be indirect

Proteins and sites reported downstream:
Tp53: Ser20 [REACH; PMID 24797518]